Pathway: Terpenoid backbone biosynthesis - Neisseria sicca
KEGG pathway nsc00900
Organism: Neisseria sicca (Prokaryotes > Bacteria > Betaproteobacteria > Neisseria)
Derived from the reference map by orthology, which does not show that the pathway is active here.
Class: Metabolism > Metabolism of terpenoids and polyketides

Terpenoids, also known as isoprenoids, are a large class of natural products consisting of isoprene (C5) units. There are two biosynthetic pathways, the mevalonate pathway and the non-mevalonate pathway or the MEP/DOXP pathway, for the terpenoid building blocks: isopentenyl diphosphate (IPP) and dimethylallyl diphosphate (DMAPP). The action of prenyltransferases then generates higher-order building blocks: geranyl diphosphate (GPP), farsenyl diphosphate (FPP), and geranylgeranyl diphosphate (GGPP), which are the precursors of monoterpenoids (C10), sesquiterpenoids (C15), and diterpenoids (C20), respectively. Condensation of these building blocks gives rise to the precursors of sterols (C30) and carotenoids (C40). The MEP/DOXP pathway is absent in higher animals and fungi, but in green plants the MEP/DOXP and mevalonate pathways co-exist in separate cellular compartments. The MEP/DOXP pathway, operating in the plastids, is responsible for the formation of essential oil monoterpenes and linalyl acetate, some sesquiterpenes, diterpenes, and carotenoids and phytol. The mevalonate pathway, operating in the cytosol, gives rise to triterpenes, sterols, and most sesquiterpenes.

[C5 isoprenoid biosynthesis, non-mevalonate pathway (module M00096, partly present)]
1. D-Glyceraldehyde 3-phosphate + Pyruvate <=> 1-Deoxy-D-xylulose 5-phosphate. Pyruvate + D-Glyceraldehyde 3-phosphate <=> 1-Deoxy-D-xylulose 5-phosphate + CO2 (R05636, EC 2.2.1.7). Catalysed by 1-deoxy-D-xylulose-5-phosphate synthase: dxs (J7445_00575).
2. 1-Deoxy-D-xylulose 5-phosphate => 2-C-Methyl-D-erythritol 4-phosphate. 2-C-Methyl-D-erythritol 4-phosphate + NADP+ <=> 1-Deoxy-D-xylulose 5-phosphate + NADPH + H+ (R05688, EC 1.1.1.267). Catalysed by 1-deoxy-D-xylulose-5-phosphate reductoisomerase: J7445_09785.
3. 2-C-Methyl-D-erythritol 4-phosphate => 4-(Cytidine 5'-diphospho)-2-C-methyl-D-erythritol. 2-C-Methyl-D-erythritol 4-phosphate + CTP <=> 4-(Cytidine 5'-diphospho)-2-C-methyl-D-erythritol + Diphosphate (R05633, EC 2.7.7.60). Catalysed by 2-C-methyl-D-erythritol 4-phosphate cytidylyltransferase: J7445_04710.
4. 4-(Cytidine 5'-diphospho)-2-C-methyl-D-erythritol => 2-Phospho-4-(cytidine 5'-diphospho)-2-C-methyl-D-erythritol. 4-(Cytidine 5'-diphospho)-2-C-methyl-D-erythritol + ATP <=> 2-Phospho-4-(cytidine 5'-diphospho)-2-C-methyl-D-erythritol + ADP (R05634, EC 2.7.1.148). Catalysed by 4-diphosphocytidyl-2-C-methyl-D-erythritol kinase: ispE (J7445_02180).
5. 2-Phospho-4-(cytidine 5'-diphospho)-2-C-methyl-D-erythritol => 2-C-Methyl-D-erythritol 2,4-cyclodiphosphate. 2-Phospho-4-(cytidine 5'-diphospho)-2-C-methyl-D-erythritol <=> 2-C-Methyl-D-erythritol 2,4-cyclodiphosphate + CMP (R05637, EC 4.6.1.12). Catalysed by 2-C-methyl-D-erythritol 2,4-cyclodiphosphate synthase: J7445_04275.
6. 2-C-Methyl-D-erythritol 2,4-cyclodiphosphate => 1-Hydroxy-2-methyl-2-butenyl 4-diphosphate. 2-C-Methyl-D-erythritol 2,4-cyclodiphosphate + 2 Reduced ferredoxin <=> 1-Hydroxy-2-methyl-2-butenyl 4-diphosphate + H2O + 2 Oxidized ferredoxin (R08689, EC 1.17.7.1). Catalysed by (E)-4-hydroxy-3-methylbut-2-enyl-diphosphate synthase: ispG (J7445_06145). Alternatively: 1-Hydroxy-2-methyl-2-butenyl 4-diphosphate + H2O + Oxidized flavodoxin <=> 2-C-Methyl-D-erythritol 2,4-cyclodiphosphate + Reduced flavodoxin (R10859, EC 1.17.7.3). Catalysed by (E)-4-hydroxy-3-methylbut-2-enyl-diphosphate synthase: ispG.
7. 1-Hydroxy-2-methyl-2-butenyl 4-diphosphate => Isopentenyl diphosphate. 1-Hydroxy-2-methyl-2-butenyl 4-diphosphate + 2 Reduced ferredoxin + 2 H+ <=> Isopentenyl diphosphate + 2 Oxidized ferredoxin + H2O (R05884, EC 1.17.7.4). Catalysed by 4-hydroxy-3-methylbut-2-en-1-yl diphosphate reductase: ispH (J7445_00240).
8. Isopentenyl diphosphate <=> Dimethylallyl diphosphate. Reaction R01123. No gene is listed for this step.

[C10-C20 isoprenoid biosynthesis, bacteria (module M00364, partly present)]
1. Dimethylallyl diphosphate + Isopentenyl diphosphate => Geranyl diphosphate. Dimethylallyl diphosphate + Isopentenyl diphosphate <=> Diphosphate + Geranyl diphosphate (R01658, EC 2.5.1.1). Catalysed by farnesyl diphosphate synthase: J7445_10505.
2. Geranyl diphosphate + Isopentenyl diphosphate => trans,trans-Farnesyl diphosphate. Geranyl diphosphate + Isopentenyl diphosphate <=> Diphosphate + trans,trans-Farnesyl diphosphate (R02003, EC 2.5.1.10). Catalysed by farnesyl diphosphate synthase: J7445_10505.
3. trans,trans-Farnesyl diphosphate + Isopentenyl diphosphate => Geranylgeranyl diphosphate. Reaction R02061. No gene is listed for this step.

[Further reactions]
* trans-Anhydromevalonate 5-phosphate => Isopentenyl phosphate. trans-Anhydromevalonate 5-phosphate <=> Isopentenyl phosphate + CO2 (R12895, EC 4.1.1.126). Catalysed by flavin prenyltransferase: J7445_07610.
* 1-Hydroxy-2-methyl-2-butenyl 4-diphosphate => Dimethylallyl diphosphate. Dimethylallyl diphosphate + 2 Oxidized ferredoxin + H2O <=> 1-Hydroxy-2-methyl-2-butenyl 4-diphosphate + 2 Reduced ferredoxin + 2 H+ (R08210, EC 1.17.7.4). Catalysed by 4-hydroxy-3-methylbut-2-en-1-yl diphosphate reductase: ispH.
* trans,trans-Farnesyl diphosphate => di-trans,poly-cis-Undecaprenyl diphosphate. trans,trans-Farnesyl diphosphate + 8 Isopentenyl diphosphate <=> di-trans,poly-cis-Undecaprenyl diphosphate + 8 Diphosphate (R06447, EC 2.5.1.31). Catalysed by undecaprenyl diphosphate synthase: J7445_09795.
* trans,trans-Farnesyl diphosphate => all-trans-Octaprenyl diphosphate. trans,trans-Farnesyl diphosphate + 5 Isopentenyl diphosphate <=> all-trans-Octaprenyl diphosphate + 5 Diphosphate (R09248, EC 2.5.1.90). Catalysed by octaprenyl-diphosphate synthase: J7445_08565.

[Compounds on the reference map, across all species]
Pyruvate; Acetyl-CoA; D-Glyceraldehyde 3-phosphate; Isopentenyl diphosphate; Dimethylallyl diphosphate; Acetoacetyl-CoA; Geranyl diphosphate; Geranylgeranyl diphosphate; (S)-3-Hydroxy-3-methylglutaryl-CoA; (R)-Mevalonate; trans,trans-Farnesyl diphosphate; (R)-5-Phosphomevalonate; (2E,6E)-Farnesol; (R)-5-Diphosphomevalonate; all-trans-Hexaprenyl diphosphate; cis-1,4-Polyisoprene; 2-trans,6-trans-Farnesal; all-trans-Nonaprenyl diphosphate; all-trans-Octaprenyl diphosphate; all-trans-Heptaprenyl diphosphate; Protein C-terminal S-farnesyl-L-cysteine; di-trans,poly-cis-Undecaprenyl diphosphate; Protein C-terminal S-farnesyl-L-cysteine methyl ester; Phytyl diphosphate; ditrans,polycis-Polyprenyl diphosphate; Polyprenol; 2-C-Methyl-D-erythritol 4-phosphate; 4-(Cytidine 5'-diphospho)-2-C-methyl-D-erythritol; 2-Phospho-4-(cytidine 5'-diphospho)-2-C-methyl-D-erythritol; 1-Deoxy-D-xylulose 5-phosphate; 2-C-Methyl-D-erythritol 2,4-cyclodiphosphate; 1-Hydroxy-2-methyl-2-butenyl 4-diphosphate; Isoprene; 2-cis,6-trans-Farnesyl diphosphate; all-trans-Decaprenyl diphosphate; trans,octacis-Decaprenyl diphosphate; Farnesylcysteine; 2-cis,6-cis-Farnesyl diphosphate; tritrans,heptacis-Undecaprenyl diphosphate; trans,polycis-Polyprenyl diphosphate; S-Farnesyl protein; trans,trans-Farnesyl phosphate; Isopentenyl phosphate; (R)-Mevalonate 3-phosphate; (R)-Mevalonate 3,5-bisphosphate; trans-Anhydromevalonate 5-phosphate

[Related pathways]
* Glycolysis / Gluconeogenesis; Ubiquinone and other terpenoid-quinone biosynthesis; Cysteine and methionine metabolism; Carotenoid biosynthesis
